Organism: Rattus norvegicus (translated from human by orthology)

Regulation collected from pathway and interaction resources:
Binding partners, no direction known: A0A0G2JVK3 [IntAct, Lit-BM-17; PMID 21988832, 24722188, 25416956, 31515488]

Target: Dao
Identifier: O35078
Protein name: D-amino-acid oxidase